# Acarbose and validamycin biosynthesis - Arthrobacter jinronghuae
KEGG pathway ajr00525
Organism: Arthrobacter jinronghuae (Prokaryotes > Bacteria > Actinomycetota > Arthrobacter)
Projected from a reference pathway through KEGG orthologs, so not all of it need apply to this organism.
Only part of this genome's gene assignments is listed here.
Class: Metabolism > Biosynthesis of other secondary metabolites

Reactions:
* D-Glucose 1-phosphate => dTDP-glucose. dTTP + D-Glucose 1-phosphate <=> Diphosphate + dTDP-glucose (R02328, EC 2.7.7.24). Catalysed by glucose-1-phosphate thymidylyltransferase: rfbA (N2K98_12160).
* dTDP-glucose => dTDP-4-oxo-6-deoxy-D-glucose. dTDP-glucose <=> dTDP-4-oxo-6-deoxy-D-glucose + H2O (R06513, EC 4.2.1.46). Catalysed by dTDP-glucose 4,6-dehydratase: rfbB (N2K98_12165).
